UDP-N-acetyl-alpha-D-glucosamine biosynthesis in Desulfonatronum thiosulfatophilum

Class: Nucleotide-sugar biosynthesis. Proteins placed by automatic annotation (unreviewed entries).

Sub-pathway: UDP-N-acetyl-alpha-D-glucosamine from N-acetyl-alpha-D-glucosamine 1-phosphate
Step 1 of 1: UDP-N-acetylglucosamine diphosphorylase (EC 2.7.7.23); glucosamine-1-phosphate N-acetyltransferase (EC 2.3.1.157). Genes: glmU (SAMN05660653_00386, A0A1G6AIT0)
  N-acetyl-alpha-D-glucosamine 1-phosphate + UTP + H(+) = UDP-N-acetyl-alpha-D-glucosamine + diphosphate [RHEA:13509]
  alpha-D-glucosamine 1-phosphate + acetyl-CoA = N-acetyl-alpha-D-glucosamine 1-phosphate + CoA + H(+) [RHEA:13725]
